Organism: Solanum tuberosum
Source: MapMan bin assignment (Mercator4 v7, UniTato)

1 (3):
Soltu.DM.07G019640, Soltu.DM.10G002270, Soltu.DM.12G029610

Molecular chaperone *(CPP1) (2):
Soltu.DM.03G028500, Soltu.DM.02G006170

3 (1):
Soltu.DM.02G006170

Regulatory protein *(TTP1) (1):
Soltu.DM.03G037820

MapMan bin: Coenzyme metabolism > chlorophyll metabolism > chlorophyll biosynthesis > protochlorophyllide oxidoreductase (POR) activities > light-dependent POR activity
Identifier: 7.15.1.4.1
Parent bin: Coenzyme metabolism > chlorophyll metabolism > chlorophyll biosynthesis > protochlorophyllide oxidoreductase (POR) activities
Child terms with annotated genes: 7 > 15 > 1 > 4 > 1 > 1 (3); Coenzyme metabolism > chlorophyll metabolism > chlorophyll biosynthesis > protochlorophyllide oxidoreductase (POR) activities > light-dependent POR activity > molecular chaperone *(CPP1) (2); 7 > 15 > 1 > 4 > 1 > 3 (1); Coenzyme metabolism > chlorophyll metabolism > chlorophyll biosynthesis > protochlorophyllide oxidoreductase (POR) activities > light-dependent POR activity > regulatory protein *(TTP1) (1)
